Glutathione metabolism in Palleronia abyssalis

Class: Sulfur metabolism. Proteins placed by automatic annotation (unreviewed entries).

Member: glutathione gamma-glutamate hydrolase (EC 3.4.19.13); gamma-glutamyltransferase (EC 2.3.2.2). Genes: ggt (PAA8504_02340, A0A2R8BWH2)
  an S-substituted glutathione + H2O = an S-substituted L-cysteinylglycine + L-glutamate [RHEA:59468]
  an N-terminal (5-L-glutamyl)-[peptide] + an alpha-amino acid = 5-L-glutamyl amino acid + an N-terminal L-alpha-aminoacyl-[peptide] [RHEA:23904]
  glutathione + H2O = L-cysteinylglycine + L-glutamate [RHEA:28807]
